Organism: Salix purpurea
Source: PlantRegMap
Method: promoter motif matches that lie in conserved elements or pass the FunTFBS conservation filter

Targets with a functional binding site (FunTFBS) (454):
SapurV1A.0129s0190, SapurV1A.0333s0020, SapurV1A.1573s0060, SapurV1A.1158s0050, SapurV1A.0032s0190, SapurV1A.0977s0050, SapurV1A.1162s0120, SapurV1A.0090s0820, SapurV1A.0014s0620, SapurV1A.0218s0140, SapurV1A.0796s0140, SapurV1A.0765s0050, SapurV1A.1340s0030, SapurV1A.2742s0030, SapurV1A.0768s0180, SapurV1A.0573s0070, SapurV1A.2070s0020, SapurV1A.1212s0160, SapurV1A.1038s0070, SapurV1A.0271s0180, SapurV1A.0550s0140, SapurV1A.3584s0010, SapurV1A.0943s0080, SapurV1A.1002s0070, SapurV1A.0036s0050,
SapurV1A.0464s0230, SapurV1A.0213s0370, SapurV1A.0394s0090, SapurV1A.0289s0100, SapurV1A.0341s0160, SapurV1A.0388s0210, SapurV1A.0306s0010, SapurV1A.0003s0530, SapurV1A.0803s0040, SapurV1A.0024s0390, SapurV1A.0010s0820, SapurV1A.1416s0020, SapurV1A.0523s0060, SapurV1A.3173s0020, SapurV1A.0132s0240, SapurV1A.0857s0010, SapurV1A.0070s0510, SapurV1A.0504s0010, SapurV1A.0970s0120, SapurV1A.0901s0080, SapurV1A.3592s0010, SapurV1A.1854s0010, SapurV1A.0601s0130, SapurV1A.0429s0230, SapurV1A.1588s0020,
SapurV1A.1036s0100, SapurV1A.1036s0090, SapurV1A.0264s0240, SapurV1A.0389s0020, SapurV1A.0177s0230, SapurV1A.2600s0030, SapurV1A.0001s0990, SapurV1A.0237s0120, SapurV1A.3362s0010, SapurV1A.0717s0050, SapurV1A.1382s0050, SapurV1A.0058s0420, SapurV1A.0501s0100, SapurV1A.0070s0740, SapurV1A.0133s0110, SapurV1A.1002s0080, SapurV1A.0019s0040, SapurV1A.0112s0280, SapurV1A.0210s0200, SapurV1A.0067s0070, SapurV1A.0077s0100, SapurV1A.0114s0040, SapurV1A.0280s0010, SapurV1A.0158s0050, SapurV1A.0011s0050,
SapurV1A.0089s0570, SapurV1A.1660s0020, SapurV1A.0312s0030, SapurV1A.0574s0200, SapurV1A.0502s0200, SapurV1A.0620s0140, SapurV1A.1617s0060, SapurV1A.0518s0110, SapurV1A.1092s0050, SapurV1A.1817s0020, SapurV1A.1491s0050, SapurV1A.0012s0530, SapurV1A.0190s0130, SapurV1A.2925s0010, SapurV1A.3396s0020, SapurV1A.0188s0540, SapurV1A.3957s0010, SapurV1A.0523s0070, SapurV1A.0056s0560, SapurV1A.0528s0030, SapurV1A.0184s0220, SapurV1A.0036s0660, SapurV1A.0140s0090, SapurV1A.0035s0560, SapurV1A.0423s0120,
SapurV1A.0971s0070, SapurV1A.0344s0260, SapurV1A.1897s0040, SapurV1A.0028s0020, SapurV1A.0969s0020, SapurV1A.0908s0020, SapurV1A.1030s0030, SapurV1A.0060s0520, SapurV1A.0516s0150, SapurV1A.1205s0060, SapurV1A.0057s0480, SapurV1A.0930s0150, SapurV1A.0655s0130, SapurV1A.0004s0590, SapurV1A.0018s0190, SapurV1A.1759s0030, SapurV1A.0632s0120, SapurV1A.0564s0020, SapurV1A.1531s0020, SapurV1A.0019s0500, SapurV1A.1275s0050, SapurV1A.0391s0040, SapurV1A.0070s0050, SapurV1A.0352s0170, SapurV1A.0036s0300,
SapurV1A.0767s0040, SapurV1A.0533s0350, SapurV1A.1734s0030, SapurV1A.0823s0170, SapurV1A.0139s0490, SapurV1A.0476s0020, SapurV1A.1156s0020, SapurV1A.0689s0100, SapurV1A.0721s0050, SapurV1A.0615s0210, SapurV1A.0025s0280, SapurV1A.1030s0050, SapurV1A.0064s0200, SapurV1A.0095s0500, SapurV1A.0036s1000, SapurV1A.1616s0040, SapurV1A.0607s0160, SapurV1A.0650s0080, SapurV1A.4011s0020, SapurV1A.3941s0010, SapurV1A.0083s0060, SapurV1A.0210s0110, SapurV1A.1149s0010, SapurV1A.0762s0090, SapurV1A.1327s0080,
SapurV1A.0174s0120, SapurV1A.1249s0080, SapurV1A.0772s0150, SapurV1A.0037s0220, SapurV1A.0226s0360, SapurV1A.0684s0150, SapurV1A.1412s0110, SapurV1A.0005s1100, SapurV1A.0085s0580, SapurV1A.0213s0250, SapurV1A.0837s0070, SapurV1A.1368s0010, SapurV1A.0391s0100, SapurV1A.0523s0040, SapurV1A.0059s0270, SapurV1A.0657s0020, SapurV1A.0310s0030, SapurV1A.0882s0020, SapurV1A.2595s0030, SapurV1A.0768s0150, SapurV1A.0153s0170, SapurV1A.0950s0040, SapurV1A.0033s0640, SapurV1A.0186s0530, SapurV1A.1747s0050,
SapurV1A.0848s0040, SapurV1A.0279s0310, SapurV1A.0943s0060, SapurV1A.0320s0030, SapurV1A.0509s0070, SapurV1A.1660s0030, SapurV1A.0041s0010, SapurV1A.0235s0110, SapurV1A.0522s0100, SapurV1A.2136s0020, SapurV1A.0549s0130, SapurV1A.0096s0480, SapurV1A.0339s0150, SapurV1A.0507s0250, SapurV1A.0670s0150, SapurV1A.1647s0030, SapurV1A.1310s0080, SapurV1A.0215s0420, SapurV1A.0058s0690, SapurV1A.0106s0490, SapurV1A.0125s0180, SapurV1A.1594s0030, SapurV1A.0053s0100, SapurV1A.0123s0220, SapurV1A.1143s0070,
SapurV1A.0720s0160, SapurV1A.3081s0020, SapurV1A.0844s0040, SapurV1A.0752s0130, SapurV1A.0690s0100, SapurV1A.0039s0190, SapurV1A.0009s0740, SapurV1A.0196s0400, SapurV1A.1543s0010, SapurV1A.0004s0530, SapurV1A.0122s0440, SapurV1A.1594s0010, SapurV1A.0418s0060, SapurV1A.0434s0030, SapurV1A.0487s0170, SapurV1A.0308s0180, SapurV1A.0703s0070, SapurV1A.0023s0820, SapurV1A.0161s0040, SapurV1A.1211s0090, SapurV1A.0968s0020, SapurV1A.0058s0270, SapurV1A.1207s0050, SapurV1A.1846s0060, SapurV1A.1475s0100,
SapurV1A.1523s0020, SapurV1A.0915s0090, SapurV1A.0447s0150, SapurV1A.0100s0240, SapurV1A.0064s0460, SapurV1A.0899s0170, SapurV1A.0394s0080, SapurV1A.1790s0010, SapurV1A.0869s0090, SapurV1A.0013s0770, SapurV1A.0130s0480, SapurV1A.0368s0240, SapurV1A.0339s0020, SapurV1A.0020s0650, SapurV1A.0871s0090, SapurV1A.0925s0080, SapurV1A.0074s0090, SapurV1A.1433s0050, SapurV1A.0476s0040, SapurV1A.0420s0180, SapurV1A.0066s0010, SapurV1A.0374s0350, SapurV1A.0652s0060, SapurV1A.1196s0070, SapurV1A.0327s0140,
SapurV1A.0500s0050, SapurV1A.0134s0040, SapurV1A.0202s0300, SapurV1A.0338s0040, SapurV1A.0283s0330, SapurV1A.2567s0010, SapurV1A.0792s0090, SapurV1A.0100s0130, SapurV1A.0371s0370, SapurV1A.0004s0680, SapurV1A.0349s0140, SapurV1A.0196s0040, SapurV1A.0060s0600, SapurV1A.0056s0750, SapurV1A.2866s0010, SapurV1A.0012s0100, SapurV1A.0118s0300, SapurV1A.0199s0300, SapurV1A.1412s0100, SapurV1A.0130s0250, SapurV1A.0418s0280, SapurV1A.0612s0050, SapurV1A.1377s0010, SapurV1A.0017s0800, SapurV1A.0011s0500,
SapurV1A.0442s0110, SapurV1A.1450s0020, SapurV1A.1368s0040, SapurV1A.2343s0020, SapurV1A.0907s0060, SapurV1A.0920s0100, SapurV1A.1212s0010, SapurV1A.2217s0040, SapurV1A.0329s0150, SapurV1A.0829s0190, SapurV1A.0728s0240, SapurV1A.0163s0210, SapurV1A.0220s0490, SapurV1A.0776s0080, SapurV1A.0237s0300, SapurV1A.0529s0120, SapurV1A.2286s0020, SapurV1A.0272s0090, SapurV1A.0014s1210, SapurV1A.2555s0020, SapurV1A.0775s0100, SapurV1A.2753s0020, SapurV1A.1568s0020, SapurV1A.2259s0030, SapurV1A.0056s0100,
SapurV1A.0057s0580, SapurV1A.1409s0020, SapurV1A.0862s0030, SapurV1A.2317s0030, SapurV1A.2934s0010, SapurV1A.0533s0340, SapurV1A.0855s0030, SapurV1A.1029s0010, SapurV1A.0064s0470, SapurV1A.0307s0160, SapurV1A.1392s0060, SapurV1A.0417s0360, SapurV1A.0003s0830, SapurV1A.0229s0230, SapurV1A.0052s0640, SapurV1A.0756s0070, SapurV1A.0490s0080, SapurV1A.0014s0770, SapurV1A.1917s0040, SapurV1A.1173s0050, SapurV1A.0047s0410, SapurV1A.0367s0260, SapurV1A.0226s0290, SapurV1A.0110s0300, SapurV1A.0083s0220,
SapurV1A.0766s0080, SapurV1A.1930s0010, SapurV1A.0084s0420, SapurV1A.0059s0460, SapurV1A.0120s0130, SapurV1A.0768s0100, SapurV1A.0138s0160, SapurV1A.0063s0080, SapurV1A.0673s0140, SapurV1A.3411s0010, SapurV1A.0523s0220, SapurV1A.1095s0080, SapurV1A.0685s0130, SapurV1A.0172s0050, SapurV1A.0577s0240, SapurV1A.0597s0070, SapurV1A.2773s0020, SapurV1A.1694s0020, SapurV1A.1603s0030, SapurV1A.2880s0020, SapurV1A.0637s0140, SapurV1A.0021s0370, SapurV1A.0003s0020, SapurV1A.0053s0180, SapurV1A.0507s0020,
SapurV1A.0802s0120, SapurV1A.2749s0020, SapurV1A.0353s0130, SapurV1A.1099s0070, SapurV1A.0871s0110, SapurV1A.2286s0030, SapurV1A.0084s0500, SapurV1A.0008s0430, SapurV1A.0001s1940, SapurV1A.0711s0070, SapurV1A.0042s0610, SapurV1A.0542s0200, SapurV1A.0626s0100, SapurV1A.1463s0030, SapurV1A.0276s0240, SapurV1A.0031s0270, SapurV1A.2400s0020, SapurV1A.0242s0040, SapurV1A.3456s0020, SapurV1A.0943s0050, SapurV1A.2108s0020, SapurV1A.0004s0480, SapurV1A.0812s0090, SapurV1A.1285s0030, SapurV1A.1240s0100,
SapurV1A.0793s0030, SapurV1A.3173s0010, SapurV1A.0005s0660, SapurV1A.0302s0260, SapurV1A.0468s0300, SapurV1A.0796s0070, SapurV1A.0392s0060, SapurV1A.1066s0060, SapurV1A.0418s0160, SapurV1A.0247s0170, SapurV1A.0311s0060, SapurV1A.0410s0180, SapurV1A.1464s0060, SapurV1A.1030s0170, SapurV1A.0081s0660, SapurV1A.0047s0070, SapurV1A.0450s0190, SapurV1A.0309s0250, SapurV1A.0139s0520, SapurV1A.0104s0150, SapurV1A.0705s0070, SapurV1A.0766s0090, SapurV1A.0957s0070, SapurV1A.0442s0120, SapurV1A.0008s0400,
SapurV1A.1450s0070, SapurV1A.0268s0080, SapurV1A.0005s0700, SapurV1A.0099s0020, SapurV1A.0518s0120, SapurV1A.0601s0080, SapurV1A.2354s0020, SapurV1A.1098s0050, SapurV1A.1630s0010, SapurV1A.0025s0520, SapurV1A.0037s0360, SapurV1A.0621s0130, SapurV1A.2063s0030, SapurV1A.0009s0950, SapurV1A.0865s0040, SapurV1A.0119s0340, SapurV1A.0349s0110, SapurV1A.0706s0180, SapurV1A.0111s0370, SapurV1A.0033s0390, SapurV1A.1980s0010, SapurV1A.1356s0040, SapurV1A.0970s0080, SapurV1A.0400s0270, SapurV1A.0215s0440,
SapurV1A.0004s0580, SapurV1A.1346s0080, SapurV1A.2197s0050, SapurV1A.1122s0110, SapurV1A.0633s0010, SapurV1A.1445s0050, SapurV1A.0196s0370, SapurV1A.0011s0310, SapurV1A.0734s0030, SapurV1A.1719s0040, SapurV1A.0608s0170, SapurV1A.2388s0030, SapurV1A.0023s0300, SapurV1A.1790s0050, SapurV1A.0323s0080, SapurV1A.2326s0010, SapurV1A.0310s0040, SapurV1A.0643s0060, SapurV1A.2510s0020, SapurV1A.0288s0010, SapurV1A.0529s0140, SapurV1A.2785s0010, SapurV1A.0088s0250, SapurV1A.0234s0030, SapurV1A.0213s0350,
SapurV1A.0054s0220, SapurV1A.0008s0740, SapurV1A.0020s0430, SapurV1A.0029s0180

Targets with a motif in a conserved element (551):
SapurV1A.0220s0060, SapurV1A.0575s0050, SapurV1A.0348s0220, SapurV1A.0928s0180, SapurV1A.0214s0430, SapurV1A.0198s0350, SapurV1A.1190s0010, SapurV1A.0091s0170, SapurV1A.0003s0680, SapurV1A.1088s0080, SapurV1A.0034s0260, SapurV1A.0248s0220, SapurV1A.0061s0480, SapurV1A.0198s0080, SapurV1A.0268s0230, SapurV1A.0107s0200, SapurV1A.0329s0170, SapurV1A.0115s0030, SapurV1A.0518s0070, SapurV1A.0856s0090, SapurV1A.0214s0300, SapurV1A.0828s0060, SapurV1A.0181s0090, SapurV1A.3510s0010, SapurV1A.0094s0240,
SapurV1A.0335s0110, SapurV1A.0229s0330, SapurV1A.0003s0870, SapurV1A.0647s0150, SapurV1A.0406s0070, SapurV1A.0255s0210, SapurV1A.0389s0180, SapurV1A.0003s0760, SapurV1A.0045s0250, SapurV1A.1428s0060, SapurV1A.0037s0390, SapurV1A.0356s0260, SapurV1A.1110s0110, SapurV1A.0240s0100, SapurV1A.0267s0140, SapurV1A.0003s0010, SapurV1A.0045s0340, SapurV1A.2319s0020, SapurV1A.0004s1000, SapurV1A.0672s0190, SapurV1A.1519s0010, SapurV1A.0239s0310, SapurV1A.0510s0110, SapurV1A.0003s0950, SapurV1A.0077s0390,
SapurV1A.3401s0030, SapurV1A.0010s0590, SapurV1A.0285s0230, SapurV1A.1666s0030, SapurV1A.0330s0040, SapurV1A.0017s0330, SapurV1A.0386s0260, SapurV1A.0262s0190, SapurV1A.2368s0030, SapurV1A.0119s0040, SapurV1A.0295s0190, SapurV1A.2746s0020, SapurV1A.0361s0040, SapurV1A.0353s0090, SapurV1A.0670s0100, SapurV1A.0490s0170, SapurV1A.0016s0750, SapurV1A.1289s0040, SapurV1A.0240s0080, SapurV1A.0197s0160, SapurV1A.0037s0710, SapurV1A.2868s0030, SapurV1A.0804s0090, SapurV1A.0338s0160, SapurV1A.0142s0280,
SapurV1A.0292s0170, SapurV1A.1129s0030, SapurV1A.2588s0020, SapurV1A.0502s0050, SapurV1A.0608s0080, SapurV1A.0009s1180, SapurV1A.1081s0090, SapurV1A.0056s0480, SapurV1A.0352s0190, SapurV1A.0270s0210, SapurV1A.0733s0020, SapurV1A.0204s0070, SapurV1A.0814s0020, SapurV1A.0379s0220, SapurV1A.1231s0020, SapurV1A.0065s0030, SapurV1A.0948s0020, SapurV1A.0230s0340, SapurV1A.0043s0780, SapurV1A.0201s0240, SapurV1A.0368s0330, SapurV1A.0001s0110, SapurV1A.0170s0140, SapurV1A.0086s0280, SapurV1A.0039s0370,
SapurV1A.0001s1950, SapurV1A.0561s0180, SapurV1A.2368s0040, SapurV1A.2720s0010, SapurV1A.0003s0500, SapurV1A.1886s0010, SapurV1A.1977s0010, SapurV1A.0261s0110, SapurV1A.0266s0200, SapurV1A.2618s0010, SapurV1A.0209s0100, SapurV1A.0565s0030, SapurV1A.0379s0020, SapurV1A.0183s0220, SapurV1A.0474s0100, SapurV1A.0458s0050, SapurV1A.0218s0010, SapurV1A.0066s0020, SapurV1A.0142s0060, SapurV1A.0739s0130, SapurV1A.0051s0240, SapurV1A.0241s0050, SapurV1A.0516s0060, SapurV1A.0093s0260, SapurV1A.2558s0010,
SapurV1A.0035s0090, SapurV1A.0237s0280, SapurV1A.0090s0790, SapurV1A.0418s0310, SapurV1A.2069s0040, SapurV1A.0446s0010, SapurV1A.0044s0470, SapurV1A.1489s0010, SapurV1A.0091s0090, SapurV1A.0768s0090, SapurV1A.0317s0060, SapurV1A.0239s0210, SapurV1A.0047s0110, SapurV1A.0418s0090, SapurV1A.0028s0310, SapurV1A.0413s0150, SapurV1A.0009s0520, SapurV1A.0769s0130, SapurV1A.0223s0050, SapurV1A.0242s0170, SapurV1A.0163s0060, SapurV1A.1925s0020, SapurV1A.0041s0820, SapurV1A.0205s0180, SapurV1A.0228s0320,
SapurV1A.1083s0140, SapurV1A.0124s0350, SapurV1A.3225s0010, SapurV1A.1110s0100, SapurV1A.0925s0060, SapurV1A.0739s0140, SapurV1A.0069s0020, SapurV1A.2291s0010, SapurV1A.0439s0060, SapurV1A.0018s0200, SapurV1A.0176s0230, SapurV1A.0515s0060, SapurV1A.0722s0110, SapurV1A.0163s0220, SapurV1A.0580s0040, SapurV1A.0014s1180, SapurV1A.1085s0050, SapurV1A.0239s0400, SapurV1A.0039s0150, SapurV1A.0264s0270, SapurV1A.0014s0160, SapurV1A.3907s0010, SapurV1A.0002s0590, SapurV1A.0663s0040, SapurV1A.0138s0030,
SapurV1A.0332s0170, SapurV1A.0280s0060, SapurV1A.0039s0340, SapurV1A.0233s0250, SapurV1A.2969s0010, SapurV1A.0490s0050, SapurV1A.4223s0010, SapurV1A.1252s0020, SapurV1A.1215s0030, SapurV1A.0439s0070, SapurV1A.0761s0090, SapurV1A.0554s0210, SapurV1A.0623s0060, SapurV1A.0128s0390, SapurV1A.0240s0020, SapurV1A.0036s0780, SapurV1A.0010s0900, SapurV1A.3077s0010, SapurV1A.0917s0050, SapurV1A.0357s0120, SapurV1A.1531s0080, SapurV1A.0198s0050, SapurV1A.0025s0300, SapurV1A.0045s0110, SapurV1A.0096s0030,
SapurV1A.0021s0310, SapurV1A.0022s0640, SapurV1A.0231s0360, SapurV1A.0198s0340, SapurV1A.0919s0090, SapurV1A.0001s1280, SapurV1A.0054s0650, SapurV1A.0120s0270, SapurV1A.0103s0110, SapurV1A.1794s0010, SapurV1A.0023s0520, SapurV1A.0189s0310, SapurV1A.0276s0030, SapurV1A.0181s0160, SapurV1A.0345s0070, SapurV1A.1925s0010, SapurV1A.0076s0270, SapurV1A.0241s0030, SapurV1A.0007s0080, SapurV1A.0130s0210, SapurV1A.0080s0160, SapurV1A.0034s0190, SapurV1A.0029s0280, SapurV1A.0623s0030, SapurV1A.1480s0100,
SapurV1A.0231s0080, SapurV1A.1213s0020, SapurV1A.0043s0930, SapurV1A.0599s0040, SapurV1A.0157s0080, SapurV1A.0086s0150, SapurV1A.0432s0100, SapurV1A.0229s0340, SapurV1A.0009s1290, SapurV1A.0620s0150, SapurV1A.2656s0030, SapurV1A.0326s0330, SapurV1A.0648s0050, SapurV1A.0712s0060, SapurV1A.0623s0040, SapurV1A.3775s0010, SapurV1A.0779s0120, SapurV1A.0573s0210, SapurV1A.0010s0660, SapurV1A.1276s0070, SapurV1A.0575s0020, SapurV1A.0189s0300, SapurV1A.0102s0470, SapurV1A.0406s0060, SapurV1A.0203s0220,
SapurV1A.3675s0030, SapurV1A.0317s0040, SapurV1A.0004s0650, SapurV1A.0040s0070, SapurV1A.0455s0120, SapurV1A.0668s0230, SapurV1A.0566s0050, SapurV1A.0009s1160, SapurV1A.0197s0200, SapurV1A.0076s0380, SapurV1A.0201s0260, SapurV1A.1797s0020, SapurV1A.0474s0090, SapurV1A.1897s0010, SapurV1A.0246s0090, SapurV1A.0439s0050, SapurV1A.1482s0050, SapurV1A.2777s0020, SapurV1A.0298s0140, SapurV1A.0033s0430, SapurV1A.0883s0010, SapurV1A.0133s0170, SapurV1A.0021s0550, SapurV1A.0316s0160, SapurV1A.0091s0110,
SapurV1A.0719s0070, SapurV1A.0270s0130, SapurV1A.1220s0070, SapurV1A.1617s0010, SapurV1A.0007s0940, SapurV1A.1549s0040, SapurV1A.0122s0400, SapurV1A.0114s0290, SapurV1A.0124s0090, SapurV1A.0320s0070, SapurV1A.0477s0010, SapurV1A.0261s0100, SapurV1A.0263s0330, SapurV1A.1426s0030, SapurV1A.0395s0080, SapurV1A.0055s0170, SapurV1A.0379s0330, SapurV1A.1044s0210, SapurV1A.0397s0050, SapurV1A.0581s0100, SapurV1A.0500s0190, SapurV1A.0531s0050, SapurV1A.0006s0240, SapurV1A.0149s0240, SapurV1A.2030s0020,
SapurV1A.1241s0090, SapurV1A.0230s0100, SapurV1A.0200s0050, SapurV1A.0056s0160, SapurV1A.4097s0010, SapurV1A.0430s0120, SapurV1A.0054s0270, SapurV1A.0205s0250, SapurV1A.0256s0090, SapurV1A.0229s0350, SapurV1A.1473s0020, SapurV1A.0420s0320, SapurV1A.0768s0030, SapurV1A.1044s0010, SapurV1A.0266s0460, SapurV1A.0976s0120, SapurV1A.0003s0120, SapurV1A.0107s0010, SapurV1A.1477s0050, SapurV1A.0504s0040, SapurV1A.0072s0230, SapurV1A.0055s0250, SapurV1A.0030s0250, SapurV1A.0258s0280, SapurV1A.0150s0330,
SapurV1A.1417s0010, SapurV1A.0111s0050, SapurV1A.0333s0100, SapurV1A.1173s0110, SapurV1A.3456s0010, SapurV1A.4177s0010, SapurV1A.0735s0100, SapurV1A.0502s0190, SapurV1A.1253s0040, SapurV1A.0135s0330, SapurV1A.0241s0130, SapurV1A.0281s0090, SapurV1A.0155s0160, SapurV1A.0135s0570, SapurV1A.0188s0240, SapurV1A.1657s0010, SapurV1A.0106s0440, SapurV1A.1383s0050, SapurV1A.0052s0020, SapurV1A.0058s0400, SapurV1A.0426s0040, SapurV1A.0010s0110, SapurV1A.0116s0050, SapurV1A.0082s0290, SapurV1A.0981s0090,
SapurV1A.0021s0410, SapurV1A.3518s0010, SapurV1A.0410s0210, SapurV1A.0289s0270, SapurV1A.1134s0050, SapurV1A.0122s0320, SapurV1A.0553s0120, SapurV1A.1302s0050, SapurV1A.0326s0460, SapurV1A.0165s0230, SapurV1A.0778s0040, SapurV1A.1190s0030, SapurV1A.0101s0360, SapurV1A.0539s0130, SapurV1A.0019s0030, SapurV1A.0024s0630, SapurV1A.0180s0230, SapurV1A.0217s0060, SapurV1A.0130s0320, SapurV1A.0252s0090, SapurV1A.0307s0150, SapurV1A.1204s0050, SapurV1A.2847s0020, SapurV1A.1249s0090, SapurV1A.0166s0120,
SapurV1A.0460s0090, SapurV1A.0676s0060, SapurV1A.0023s0280, SapurV1A.0836s0010, SapurV1A.2581s0030, SapurV1A.0846s0210, SapurV1A.1015s0050, SapurV1A.1800s0050, SapurV1A.1368s0080, SapurV1A.1188s0070, SapurV1A.0328s0080, SapurV1A.0054s0580, SapurV1A.0020s0700, SapurV1A.0047s0680, SapurV1A.0030s0330, SapurV1A.0181s0070, SapurV1A.0719s0040, SapurV1A.0162s0340, SapurV1A.0916s0040, SapurV1A.0311s0050, SapurV1A.0529s0190, SapurV1A.0388s0270, SapurV1A.0152s0550, SapurV1A.0408s0090, SapurV1A.0156s0130,
SapurV1A.0801s0220, SapurV1A.2097s0020, SapurV1A.0554s0060, SapurV1A.0108s0150, SapurV1A.1122s0080, SapurV1A.0060s0170, SapurV1A.1302s0010, SapurV1A.0210s0230, SapurV1A.0005s0450, SapurV1A.2632s0020, SapurV1A.0230s0070, SapurV1A.0841s0100, SapurV1A.0289s0180, SapurV1A.0288s0150, SapurV1A.0312s0040, SapurV1A.0422s0110, SapurV1A.0116s0210, SapurV1A.4118s0010, SapurV1A.0006s0830, SapurV1A.0632s0100, SapurV1A.1662s0010, SapurV1A.0206s0420, SapurV1A.0378s0180, SapurV1A.0561s0230, SapurV1A.0231s0130,
SapurV1A.0535s0060, SapurV1A.0516s0050, SapurV1A.0025s0310, SapurV1A.0028s0510, SapurV1A.0264s0260, SapurV1A.0007s0750, SapurV1A.0146s0140, SapurV1A.0566s0080, SapurV1A.1318s0060, SapurV1A.0487s0100, SapurV1A.1557s0040, SapurV1A.0016s0770, SapurV1A.0455s0130, SapurV1A.0269s0240, SapurV1A.1577s0020, SapurV1A.0492s0160, SapurV1A.0661s0150, SapurV1A.0079s0160, SapurV1A.0018s0550, SapurV1A.1564s0060, SapurV1A.0073s0220, SapurV1A.0167s0180, SapurV1A.1146s0020, SapurV1A.0006s0370, SapurV1A.0326s0340,
SapurV1A.1022s0090, SapurV1A.2319s0030, SapurV1A.0233s0350, SapurV1A.0050s0270, SapurV1A.0015s0070, SapurV1A.0192s0160, SapurV1A.0650s0050, SapurV1A.0319s0120, SapurV1A.0669s0100, SapurV1A.1412s0080, SapurV1A.0018s0910, SapurV1A.0073s0440, SapurV1A.0541s0060, SapurV1A.0082s0280, SapurV1A.0331s0030, SapurV1A.0081s0710, SapurV1A.0005s0460, SapurV1A.0179s0140, SapurV1A.0474s0260, SapurV1A.0039s0360, SapurV1A.1657s0030, SapurV1A.1399s0010, SapurV1A.0070s0880, SapurV1A.0036s0790, SapurV1A.0452s0180,
SapurV1A.0243s0360, SapurV1A.1699s0040, SapurV1A.3199s0020, SapurV1A.1733s0020, SapurV1A.0044s0100, SapurV1A.0237s0510, SapurV1A.0477s0260, SapurV1A.0003s0940, SapurV1A.0534s0120, SapurV1A.0090s0780, SapurV1A.1781s0030, SapurV1A.1880s0040, SapurV1A.0269s0130, SapurV1A.0076s0320, SapurV1A.0027s0660, SapurV1A.0953s0090, SapurV1A.1105s0070, SapurV1A.3333s0010, SapurV1A.0019s0690, SapurV1A.0928s0030, SapurV1A.0060s0700, SapurV1A.0403s0050, SapurV1A.0169s0130, SapurV1A.0083s0150, SapurV1A.0262s0090,
SapurV1A.0321s0190, SapurV1A.0096s0310, SapurV1A.0394s0140, SapurV1A.0554s0220, SapurV1A.0042s0380, SapurV1A.3524s0010, SapurV1A.0253s0200, SapurV1A.0211s0010, SapurV1A.0336s0110, SapurV1A.0295s0330, SapurV1A.3371s0010, SapurV1A.0082s0360, SapurV1A.0001s1420, SapurV1A.0050s0450, SapurV1A.0052s0080, SapurV1A.0002s1180, SapurV1A.0290s0200, SapurV1A.0065s0430, SapurV1A.0180s0510, SapurV1A.1169s0030, SapurV1A.1319s0050, SapurV1A.0201s0180, SapurV1A.0286s0170, SapurV1A.0455s0050, SapurV1A.0201s0190,
SapurV1A.0559s0100, SapurV1A.0096s0440, SapurV1A.0598s0100, SapurV1A.0008s0540, SapurV1A.0895s0060, SapurV1A.0741s0070, SapurV1A.0465s0180, SapurV1A.0700s0110, SapurV1A.0533s0320, SapurV1A.0065s0280, SapurV1A.0657s0050, SapurV1A.0001s2030, SapurV1A.0568s0020, SapurV1A.0589s0140, SapurV1A.0001s0390, SapurV1A.0009s1110, SapurV1A.0650s0090, SapurV1A.1638s0030, SapurV1A.0001s0950, SapurV1A.0175s0060, SapurV1A.0539s0140, SapurV1A.1554s0020, SapurV1A.4249s0020, SapurV1A.0805s0050, SapurV1A.0455s0110,
SapurV1A.0248s0040

Regulon: SapurV1A.2173s0020 targets
